Organism: Lactiplantibacillus mudanjiangensis. Proteins placed by automatic annotation (unreviewed entries).

Sub-pathway: L-glutamate 5-semialdehyde from L-glutamate
Step 1 of 2: glutamate 5-kinase (EC 2.7.2.11). Genes: proB (MUDAN_MDHGFNIF_00208, A0A660E1X2)
  L-glutamate + ATP = L-glutamyl 5-phosphate + ADP [RHEA:14877]
Step 2 of 2: glutamate-5-semialdehyde dehydrogenase (EC 1.2.1.41). Genes: proA (MUDAN_MDHGFNIF_00207, A0A660DUE0)
  L-glutamate 5-semialdehyde + phosphate + NADP(+) = L-glutamyl 5-phosphate + NADPH + H(+) [RHEA:19541]

Sub-pathway: L-proline from L-glutamate 5-semialdehyde
Step 1 of 1: pyrroline-5-carboxylate reductase (EC 1.5.1.2). Genes: proC (MUDAN_MDHGFNIF_00686, A0A660E820)
  L-proline + NAD(+) = (S)-1-pyrroline-5-carboxylate + NADH + 2 H(+) [RHEA:14105]
  L-proline + NADP(+) = (S)-1-pyrroline-5-carboxylate + NADPH + 2 H(+) [RHEA:14109]

Pathway: L-proline biosynthesis (amino-acid biosynthesis) in Lactiplantibacillus mudanjiangensis.
